Pathway: Glycosphingolipid biosynthesis - lacto and neolacto series - Mus caroli (Ryukyu mouse)
KEGG pathway mcal00601
Organism: Mus caroli (Ryukyu mouse) (Eukaryotes > Animals > Mammals > Rodents)
Genes are placed on KEGG's reference pathway by orthology. The organism may not use every step.
Class: Metabolism > Glycan biosynthesis and metabolism

Glycosphingolipid biosynthesis, lacto-series, LacCer => Lc4Cer (module M00070, complete in this genome)
1) Lactosylceramide => Lc3Cer. UDP-N-acetyl-D-glucosamine + Lactosylceramide <=> UDP + Lc3Cer (R05971, EC 2.4.1.206). Catalysed by beta-1,3-N-acetylglucosaminyltransferase 5: B3gnt5 (110311880).
2) Lc3Cer => Lc4Cer. UDP-D-galactose + Lc3Cer <=> UDP + Lc4Cer (R06006, EC 2.4.1.86). Catalysed by beta-1,3-galactosyltransferase 5: B3galt5 (110311895); beta-1,3-galactosyltransferase 1: B3galt1 (110289411); beta-1,3-galactosyltransferase 2: B3galt2 (110296544).

Further reactions
* Lc3Cer => Paragloboside. UDP-D-galactose + Lc3Cer <=> UDP + Paragloboside (R05977, EC 2.4.1.275, 2.4.1.-). Catalysed by beta-1,4-galactosyltransferase 1: B4galt1 (110292819); beta-1,4-galactosyltransferase 2: B4galt2 (110292610); beta-1,4-galactosyltransferase 3: B4galt3 (110300448); beta-1,4-galactosyltransferase 4: B4galt4 (110311536).
* Lc4Cer => 3'-isoLM1. CMP-N-acetylneuraminate + Lc4Cer <=> CMP + 3'-isoLM1 (R06153, EC 2.4.3.6). Catalysed by N-acetyllactosaminide alpha-2,3-sialyltransferase (sialyltransferase 6): St3gal3 (110293535); beta-galactoside alpha-2,3-sialyltransferase (sialyltransferase 4C): St3gal4 (110302302).
* Lc4Cer => IV2Fuc-Lc4Cer. GDP-L-fucose + Lc4Cer <=> GDP + IV2Fuc-Lc4Cer (R06156, EC 2.4.1.69). Catalysed by galactoside 2-L-fucosyltransferase 1/2: 110298382, Fut2 (110298509), Fut1 (110299147).
* IV2Fuc-Lc4Cer => Type IA glycolipid. UDP-N-acetyl-D-galactosamine + IV2Fuc-Lc4Cer <=> UDP + Type IA glycolipid (R06167, EC 2.4.1.40). Catalysed by histo-blood group ABO system transferase: Abo (110289771).
* IV2Fuc-Lc4Cer => Type IB glycolipid. UDP-D-galactose + IV2Fuc-Lc4Cer <=> UDP + Type IB glycolipid (R06168, EC 2.4.1.37). Catalysed by histo-blood group ABO system transferase: Abo.
* Lc4Cer => (Gal)3 (Glc)1 (GlcNAc)1 (Cer)1. UDP-D-galactose + Lc4Cer <=> UDP + G00038 (R06169, EC 2.4.1.87). Catalysed by N-acetyllactosaminide 3-alpha-galactosyltransferase: Ggta1 (110289655).
* (Gal)3 (Glc)1 (GlcNAc)1 (Cer)1 => Type IB glycolipid. GDP-L-fucose + G00038 <=> GDP + Type IB glycolipid (R06170, EC 2.4.1.69). Catalysed by galactoside 2-L-fucosyltransferase 1/2: 110298382, Fut2, Fut1.
* Paragloboside => nLc5Cer. UDP-N-acetyl-D-glucosamine + Paragloboside <=> UDP + nLc5Cer (R05975, EC 2.4.1.149). Catalysed by N-acetyllactosaminide beta-1,3-N-acetylglucosaminyltransferase: B3gnt2 (110304431); beta-1,3-N-acetylglucosaminyltransferase 3: B3gnt3 (110299618); beta-1,3-N-acetylglucosaminyltransferase 4: B3gnt4 (110294452).
* nLc5Cer => nLc6Cer. UDP-D-galactose + nLc5Cer <=> UDP + nLc6Cer (R06033, EC 2.4.1.-). Catalysed by beta-1,4-galactosyltransferase 1: B4galt1; beta-1,4-galactosyltransferase 3: B4galt3; beta-1,4-galactosyltransferase 4: B4galt4.
* nLc6Cer => nLc7Cer. UDP-N-acetyl-D-glucosamine + nLc6Cer <=> UDP + nLc7Cer (R05974, EC 2.4.1.149). Catalysed by N-acetyllactosaminide beta-1,3-N-acetylglucosaminyltransferase: B3gnt2; beta-1,3-N-acetylglucosaminyltransferase 3: B3gnt3.
* nLc6Cer => VI2Fuc-nLc6. GDP-L-fucose + nLc6Cer <=> GDP + VI2Fuc-nLc6 (R06035, EC 2.4.1.69). Catalysed by galactoside 2-L-fucosyltransferase 1/2: 110298382, Fut2, Fut1.
* VI2Fuc-nLc6 => (Gal)3 (Glc)1 (GlcNAc)2 (LFuc)2 (Cer)1. GDP-L-fucose + VI2Fuc-nLc6 <=> GDP + G00081 (R06076, EC 2.4.1.152). Catalysed by 4-galactosyl-N-acetylglucosaminide 3-alpha-L-fucosyltransferase: Fut9 (110293483); galactoside alpha-1,3-fucosyltransferase 4: Fut4 (110302530).
* (Gal)3 (Glc)1 (GlcNAc)2 (LFuc)2 (Cer)1 => Trifucosyl Lewis y. GDP-L-fucose + G00081 <=> GDP + Trifucosyl Lewis y (R06227, EC 2.4.1.152, 2.4.1.-). Catalysed by 4-galactosyl-N-acetylglucosaminide 3-alpha-L-fucosyltransferase: Fut9; galactoside alpha-1,3-fucosyltransferase 4: Fut4.
* VI2Fuc-nLc6 => (Gal)4 (Glc)1 (GlcNAc)2 (LFuc)1 (Cer)1. UDP-D-galactose + VI2Fuc-nLc6 <=> UDP + G00083 (R06190, EC 2.4.1.37). Catalysed by histo-blood group ABO system transferase: Abo.
* VI2Fuc-nLc6 => (Gal)3 (GalNAc)1 (Glc)1 (GlcNAc)2 (LFuc)1 (Cer)1. UDP-N-acetyl-D-galactosamine + VI2Fuc-nLc6 <=> UDP + G00072 (R06193, EC 2.4.1.40). Catalysed by histo-blood group ABO system transferase: Abo.
* nLc6Cer => VI3NeuAc-nLc6Cer. CMP-N-acetylneuraminate + nLc6Cer <=> CMP + VI3NeuAc-nLc6Cer (R06037, EC 2.4.3.6). Catalysed by N-acetyllactosaminide alpha-2,3-sialyltransferase (sialyltransferase 10): St3gal6 (110311509).
* nLc6Cer => V3Fuc-nLc6Cer. GDP-L-fucose + nLc6Cer <=> GDP + V3Fuc-nLc6Cer (R06038, EC 2.4.1.152, 2.4.1.-). Catalysed by 4-galactosyl-N-acetylglucosaminide 3-alpha-L-fucosyltransferase: Fut9; galactoside alpha-1,3-fucosyltransferase 4: Fut4.
* V3Fuc-nLc6Cer => V3Fuc,III3Fuc-nLc6Cer. GDP-L-fucose + V3Fuc-nLc6Cer <=> GDP + V3Fuc,III3Fuc-nLc6Cer (R06221, EC 2.4.1.152, 2.4.1.-). Catalysed by 4-galactosyl-N-acetylglucosaminide 3-alpha-L-fucosyltransferase: Fut9; galactoside alpha-1,3-fucosyltransferase 4: Fut4.
* nLc6Cer => (Gal)3 (Glc)1 (GlcNAc)3 (Cer)1. UDP-N-acetyl-D-glucosamine + nLc6Cer <=> UDP + G00077 (R06189, EC 2.4.1.150). Catalysed by N-acetyllactosaminide beta-1,6-N-acetylglucosaminyltransferase: 110307912.
* nLc6Cer => III3Fuc-nLc6Cer. GDP-L-fucose + nLc6Cer <=> GDP + III3Fuc-nLc6Cer (R06230, EC 2.4.1.152, 2.4.1.-). Catalysed by 4-galactosyl-N-acetylglucosaminide 3-alpha-L-fucosyltransferase: Fut9; galactoside alpha-1,3-fucosyltransferase 4: Fut4.
* Paragloboside => IV3Gala-nLc4-Cer. UDP-D-galactose + Paragloboside <=> UDP + IV3Gala-nLc4-Cer (R05978, EC 2.4.1.87). Catalysed by N-acetyllactosaminide 3-alpha-galactosyltransferase: Ggta1.
* IV3Gala-nLc4-Cer => Type II B antigen. GDP-L-fucose + IV3Gala-nLc4-Cer <=> GDP + Type II B antigen (R06027, EC 2.4.1.-). Catalysed by galactoside 2-L-fucosyltransferase 1/2: 110298382, Fut2, Fut1.
* Paragloboside => IV2Fuc-nLc4Cer. GDP-L-fucose + Paragloboside <=> GDP + IV2Fuc-nLc4Cer (R06024, EC 2.4.1.69). Catalysed by galactoside 2-L-fucosyltransferase 1/2: 110298382, Fut2, Fut1.
* IV2Fuc-nLc4Cer => Type II B antigen. UDP-D-galactose + IV2Fuc-nLc4Cer <=> UDP + Type II B antigen (R06029, EC 2.4.1.37). Catalysed by histo-blood group ABO system transferase: Abo.
* IV2Fuc-nLc4Cer => III3,IV2Fuc-nLc4Cer. GDP-L-fucose + IV2Fuc-nLc4Cer <=> GDP + III3,IV2Fuc-nLc4Cer (R06095, EC 2.4.1.152, 2.4.1.-). Catalysed by 4-galactosyl-N-acetylglucosaminide 3-alpha-L-fucosyltransferase: Fut9; galactoside alpha-1,3-fucosyltransferase 4: Fut4.
* IV2Fuc-nLc4Cer => Type II A antigen. UDP-N-acetyl-D-galactosamine + IV2Fuc-nLc4Cer <=> UDP + Type II A antigen (R06187, EC 2.4.1.40). Catalysed by histo-blood group ABO system transferase: Abo.
* Paragloboside => III3Fuc-nLc4Cer. GDP-L-fucose + Paragloboside <=> GDP + III3Fuc-nLc4Cer (R06025, EC 2.4.1.152, 2.4.1.-). Catalysed by 4-galactosyl-N-acetylglucosaminide 3-alpha-L-fucosyltransferase: Fut9; galactoside alpha-1,3-fucosyltransferase 4: Fut4.
* Paragloboside => Sialyl-3-paragloboside. CMP-N-acetylneuraminate + Paragloboside <=> CMP + Sialyl-3-paragloboside (R06026, EC 2.4.3.6). Catalysed by N-acetyllactosaminide alpha-2,3-sialyltransferase (sialyltransferase 10): St3gal6.
* Sialyl-3-paragloboside => 3',8'-LD1. CMP-N-acetylneuraminate + Sialyl-3-paragloboside <=> CMP + 3',8'-LD1 (R06032, EC 2.4.3.8). Catalysed by alpha-N-acetylneuraminate alpha-2,8-sialyltransferase (sialyltransferase 8A): St8sia1 (110296666).
* Sialyl-3-paragloboside => IV3NeuAc,III3Fuc-nLc4Cer. GDP-L-fucose + Sialyl-3-paragloboside <=> GDP + IV3NeuAc,III3Fuc-nLc4Cer (R06075, EC 2.4.1.-). Catalysed by galactoside alpha-1,3-fucosyltransferase 4: Fut4; galactoside alpha-1,3-fucosyltransferase 7: Fut7 (110290420).
* Sialyl-3-paragloboside => IV4GalNAcb-SPG ganglioside. Sialyl-3-paragloboside + UDP-N-acetyl-D-galactosamine <=> IV4GalNAcb-SPG ganglioside + UDP (R13169, EC 2.4.1.165). Catalysed by beta-1,4-N-acetylgalactosaminyltransferase 2: B4galnt2 (110305800).
* Paragloboside => IV4Gala-nLc4-Cer. UDP-D-galactose + Paragloboside <=> UDP + IV4Gala-nLc4-Cer (R11375, EC 2.4.1.228). Catalysed by lactosylceramide 4-alpha-galactosyltransferase: A4galt (110310458).
* Paragloboside => PX2. UDP-N-acetyl-D-galactosamine + Paragloboside <=> UDP + PX2 (R11378, EC 2.4.1.79). Catalysed by galactosylgalactosylglucosylceramide beta-D-acetylgalactosaminyltransferase: B3galnt1 (110291625).
* Gal-TypeIIA glycolipid => Type IIIH glycolipid. GDP-L-fucose + Gal-TypeIIA glycolipid <=> GDP + Type IIIH glycolipid (R06031, EC 2.4.1.69). Catalysed by galactoside 2-L-fucosyltransferase 1/2: 110298382, Fut2, Fut1.
* Type IIIH glycolipid => Type IIIA glycolipid. UDP-N-acetyl-D-galactosamine + Type IIIH glycolipid <=> UDP + Type IIIA glycolipid (R06197, EC 2.4.1.40). Catalysed by histo-blood group ABO system transferase: Abo.
* nLc8Cer => (Gal)4 (Glc)1 (GlcNAc)3 (LFuc)1 (Cer)1. GDP-L-fucose + nLc8Cer <=> GDP + G00084 (R06039, EC 2.4.1.152, 2.4.1.-). Catalysed by 4-galactosyl-N-acetylglucosaminide 3-alpha-L-fucosyltransferase: Fut9; galactoside alpha-1,3-fucosyltransferase 4: Fut4.
* (Gal)4 (Glc)1 (GlcNAc)3 (LFuc)1 (Cer)1 => (Gal)4 (Glc)1 (GlcNAc)3 (LFuc)2 (Cer)1. GDP-L-fucose + G00084 <=> GDP + G00085 (R06222, EC 2.4.1.152, 2.4.1.-). Catalysed by 4-galactosyl-N-acetylglucosaminide 3-alpha-L-fucosyltransferase: Fut9; galactoside alpha-1,3-fucosyltransferase 4: Fut4.
* (Gal)4 (Glc)1 (GlcNAc)3 (LFuc)2 (Cer)1 => (Gal)4 (Glc)1 (GlcNAc)3 (LFuc)3 (Cer)1. GDP-L-fucose + G00085 <=> GDP + G00086 (R06224, EC 2.4.1.152, 2.4.1.-). Catalysed by 4-galactosyl-N-acetylglucosaminide 3-alpha-L-fucosyltransferase: Fut9; galactoside alpha-1,3-fucosyltransferase 4: Fut4.
* (Gal)4 (GalNAc)1 (Glc)1 (GlcNAc)2 (LFuc)1 (Cer)1 => (Gal)4 (GalNAc)1 (Glc)1 (GlcNAc)2 (LFuc)2 (Cer)1. GDP-L-fucose + G00073 <=> GDP + G00074 (R06041, EC 2.4.1.69). Catalysed by galactoside 2-L-fucosyltransferase 1/2: 110298382, Fut2, Fut1.
* (Gal)4 (GalNAc)1 (Glc)1 (GlcNAc)2 (LFuc)2 (Cer)1 => Type IIIAb. UDP-N-acetyl-D-galactosamine + G00074 <=> UDP + Type IIIAb (R06191, EC 2.4.1.40). Catalysed by histo-blood group ABO system transferase: Abo.
* GDP-L-fucose + iso-nLc8Cer <=> GDP + Monofucosyllactoisooctaosylceramide (R06085, EC 2.4.1.69). Catalysed by galactoside 2-L-fucosyltransferase 1/2: 110298382, Fut2, Fut1.
* GDP-L-fucose + Monofucosyllactoisooctaosylceramide <=> GDP + G00079 (R06086, EC 2.4.1.69). Catalysed by galactoside 2-L-fucosyltransferase 1/2: 110298382, Fut2, Fut1.
* GDP-L-fucose + iso-nLc8Cer <=> GDP + Monofucosyllactoisooctaosylceramide (R06089, EC 2.4.1.69). Catalysed by galactoside 2-L-fucosyltransferase 1/2: 110298382, Fut2, Fut1.
* GDP-L-fucose + Monofucosyllactoisooctaosylceramide <=> GDP + G00079 (R06090, EC 2.4.1.69). Catalysed by galactoside 2-L-fucosyltransferase 1/2: 110298382, Fut2, Fut1.

Compounds on the reference map, across all species
Lc3Cer; Lc4Cer; (Gal)3 (Glc)1 (GlcNAc)1 (Cer)1; Type IB glycolipid; BLeb glycolipid; Type IA glycolipid; ALeb glycolipid; IV2Fuc-Lc4Cer; IV2Fuc,III4Fuc-Lc4Cer; Fuc-Lc4Cer; 3'-isoLM1; Fuc-3'-isoLM1; Paragloboside; IV3Gala-nLc4-Cer; Type II B antigen; Type II A antigen; IV2Fuc-nLc4Cer; III3,IV2Fuc-nLc4Cer; Gal-TypeIIA glycolipid; Type IIIH glycolipid; Type IIIA glycolipid; III3Fuc-nLc4Cer; Sialyl-6-paragloboside; Sialyl-3-paragloboside; IV3NeuAc,III3Fuc-nLc4Cer; 3',8'-LD1; nLc5Cer; nLc6Cer; nLc7Cer; nLc8Cer; VI2Fuc-nLc6; (Gal)3 (GalNAc)1 (Glc)1 (GlcNAc)2 (LFuc)1 (Cer)1; (Gal)4 (GalNAc)1 (Glc)1 (GlcNAc)2 (LFuc)1 (Cer)1; (Gal)4 (GalNAc)1 (Glc)1 (GlcNAc)2 (LFuc)2 (Cer)1; Type IIIAb; III3Fuc-nLc6Cer; (Gal)3 (Glc)1 (GlcNAc)3 (Cer)1; iso-nLc8Cer; (Gal)4 (Glc)1 (GlcNAc)3 (LFuc)2 (Cer)1; (Gal)6 (Glc)1 (GlcNAc)3 (LFuc)2 (Cer)1; (Gal)3 (Glc)1 (GlcNAc)2 (LFuc)2 (Cer)1; Trifucosyl Lewis y; (Gal)4 (Glc)1 (GlcNAc)2 (LFuc)1 (Cer)1; (Gal)4 (Glc)1 (GlcNAc)3 (LFuc)1 (Cer)1; (Gal)4 (Glc)1 (GlcNAc)3 (LFuc)2 (Cer)1; (Gal)4 (Glc)1 (GlcNAc)3 (LFuc)3 (Cer)1; VI6NeuAc-nLc6Cer; VI3NeuAc-nLc6Cer; V3Fuc-nLc6Cer; V3Fuc,III3Fuc-nLc6Cer; (Gal)3 (Glc)1 (GlcNAc)2 (LFuc)1 (Neu5Ac)1 (Cer)1; Lactosylceramide; IV4Gala-nLc4-Cer; III3,IV2Fuca,IV3GalNAca-nLc4-Cer; IV4GalNAcb-SPG ganglioside; PX2; III3,IV2Fuca,IV3Gala-nLc4-Cer

Modules complete in this genome
* Glycosphingolipid biosynthesis, lacto-series, LacCer => Lc4Cer (M00070)
* Glycosphingolipid biosynthesis, neolacto-series, LacCer => nLc4Cer (M00071)

Related pathways
* Sphingolipid metabolism
